Organism: Allorhizobium borbori. Proteins placed by automatic annotation (unreviewed entries).

Member: dTDP-4-dehydrorhamnose 3,5-epimerase (EC 5.1.3.13). Genes: GGQ66_003253 (A0A7W6K5T4), GGQ66_003160 (A0A7W6K5W7)
  dTDP-4-dehydro-6-deoxy-alpha-D-glucose = dTDP-4-dehydro-beta-L-rhamnose [RHEA:16969]
Member: dTDP-4-dehydrorhamnose reductase (EC 1.1.1.133). Genes: GGQ66_003254 (A0A7W6P393)
  dTDP-beta-L-rhamnose + NADP(+) = dTDP-4-dehydro-beta-L-rhamnose + NADPH + H(+) [RHEA:21796]

Pathway: dTDP-L-rhamnose biosynthesis (carbohydrate biosynthesis) in Allorhizobium borbori.
